Pyridoxal 5'-phosphate biosynthesis

Organism: Oryza longistaminata
Source: Plant Reactome R-OLO-1119594; GO: pyridoxal 5'-phosphate biosynthetic process (GO:0042823)

Inferred computationally, by protein orthology, from the curated rice pathway; names of forms and residue numbers follow that pathway's proteins.

Part of: Cofactor biosyntheses

Steps (the source gives no order):

(1) 1-deoxy-D-xylulose-5-phosphate synthase
Inputs: D-glyceraldehyde-3-phosphate + PYR
Outputs: 1-deoxy-D-xylulose 5-phosphate + CO2
Takes place in: cytosol
Catalyst: 1-deoxy-D-xylulose-5-phosphate synthase, 1-deoxy-D-xylulose-5-phosphate synthase activity (EC 2.2.1.7)
Where:
  D-glyceraldehyde-3-phosphate = glyceraldehyde 3-phosphate
  PYR = pyruvate
  1-deoxy-D-xylulose-5-phosphate synthase = any of KN538753.1_FG054, KN539267.1_FG003
Leads on, in another pathway, to: 2-C-methyl-D-erythritol-4-phosphate+NADP+->1-deoxy-D-xylulose 5-phosphate+NADPH (in Methylerythritol phosphate pathway)

(2) pyridoxal 5'-phosphate synthase
Inputs: PDXP + O2
Outputs: H2O2 + PXLP
Takes place in: cytosol
Catalyst: KN540182.1_FG003, pyridoxamine phosphate oxidase activity (EC 1.4.3.5)
Where:
  PDXP = pyridoxine 5'-phosphate
  PXLP = pyridoxal 5'-phosphate(2-)

Members (3): KN538753.1_FG054, KN539267.1_FG003, KN540182.1_FG003